# beta-Alanine metabolism - Pan paniscus (bonobo)
KEGG pathway pps00410
Organism: Pan paniscus (bonobo) (Eukaryotes > Animals > Mammals > Primates)
The steps and any description are KEGG's general ones. This genome's genes are matched to them by orthology.
Class: Metabolism > Metabolism of other amino acids

[Pyrimidine degradation, uracil => beta-alanine, thymine => 3-aminoisobutanoate (module M00046, complete in this genome)]
1. Uracil <=> 5,6-Dihydrouracil. 5,6-Dihydrouracil + NADP+ <=> Uracil + NADPH + H+ (R00978, EC 1.3.1.2). Catalysed by dihydropyrimidine dehydrogenase (NADP+): DPYD (100967375).
2. 5,6-Dihydrouracil <=> 3-Ureidopropionate. 5,6-Dihydrouracil + H2O <=> 3-Ureidopropionate (R02269, EC 3.5.2.2). Catalysed by dihydropyrimidinase: DPYS (100984919).
3. 3-Ureidopropionate <=> beta-Alanine. 3-Ureidopropionate + H2O <=> beta-Alanine + CO2 + Ammonia (R00905, EC 3.5.1.6). Catalysed by beta-ureidopropionase: UPB1 (100970346).
4. New starting compound: Thymine => (R)-5,6-Dihydrothymine. (R)-5,6-Dihydrothymine + NADP+ <=> Thymine + NADPH + H+ (R01415, EC 1.3.1.2). Catalysed by dihydropyrimidine dehydrogenase (NADP+): DPYD.
5. (R)-5,6-Dihydrothymine => (R)-3-Ureidoisobutyrate. (R)-5,6-Dihydrothymine + H2O <=> (R)-3-Ureidoisobutyrate (R03055, EC 3.5.2.2). Catalysed by dihydropyrimidinase: DPYS.
6. (R)-3-Ureidoisobutyrate => (R)-3-Amino-2-methylpropanoate. (R)-3-Ureidoisobutyrate + H2O <=> (R)-3-Amino-2-methylpropanoate + CO2 + Ammonia (R04666, EC 3.5.1.6). Catalysed by beta-ureidopropionase: UPB1.

[Malonate semialdehyde pathway, propanoyl-CoA => acetyl-CoA (module M00013, partly present)]
1. Propanoyl-CoA <=> Propenoyl-CoA. Electron-transferring flavoprotein + Propanoyl-CoA <=> Reduced electron-transferring flavoprotein + Propenoyl-CoA (R04432, EC 1.3.8.1). Catalysed by butyryl-CoA dehydrogenase: ACADS (100994372). Alternatively: Propanoyl-CoA + Oxygen <=> Propenoyl-CoA + Hydrogen peroxide (R12356, EC 1.3.3.6). Catalysed by acyl-CoA oxidase: ACOX3 (100973171), ACOX1 (100984758).
2. Propenoyl-CoA <=> 3-Hydroxypropionyl-CoA. 3-Hydroxypropionyl-CoA <=> Propenoyl-CoA + H2O (R03045, EC 4.2.1.17). Catalysed by enoyl-CoA hydratase: ECHS1 (100991484); enoyl-CoA hydratase / 3-hydroxyacyl-CoA dehydrogenase / 3,2-trans-enoyl-CoA isomerase: EHHADH (100985141); enoyl-CoA hydratase / long-chain 3-hydroxyacyl-CoA dehydrogenase: 100973698, HADHA (100978217).
3. 3-Hydroxypropionyl-CoA <=> 3-Hydroxypropanoate. 3-Hydroxypropanoate + CoA <=> 3-Hydroxypropionyl-CoA + H2O (R03158, EC 3.1.2.4). Catalysed by 3-hydroxyisobutyryl-CoA hydrolase: HIBCH (100967492).
4. 3-Hydroxypropanoate <=> 3-Oxopropanoate. Reaction R01608. No gene is listed for this step.
5. 3-Oxopropanoate => Acetyl-CoA. 3-Oxopropanoate + CoA + NAD+ <=> Acetyl-CoA + CO2 + NADH + H+ (R00705, EC 1.2.1.18, 1.2.1.27). Catalysed by malonate-semialdehyde dehydrogenase (acetylating) / methylmalonate-semialdehyde dehydrogenase: ALDH6A1 (100977732). Alternatively: 3-Oxopropanoate + CoA + NADP+ <=> Acetyl-CoA + CO2 + NADPH + H+ (R00706, EC 1.2.1.18). Catalysed by malonate-semialdehyde dehydrogenase (acetylating) / methylmalonate-semialdehyde dehydrogenase: ALDH6A1.

[Further reactions]
* beta-Alanine <=> 3-Oxopropanoate. beta-Alanine + 2-Oxoglutarate <=> 3-Oxopropanoate + L-Glutamate (R00908, EC 2.6.1.19). Catalysed by 4-aminobutyrate aminotransferase / (S)-3-amino-2-methylpropionate transaminase: ABAT (100983021).
* beta-Alanine <=> beta-Alanyl-L-lysine. ATP + L-Lysine + beta-Alanine <=> ADP + Orthophosphate + beta-Alanyl-L-lysine (R00910, EC 6.3.2.11). Catalysed by carnosine synthase: CARNS1 (100992842).
* beta-Alanine => beta-Alanyl-L-arginine. ATP + L-Arginine + beta-Alanine <=> ADP + Orthophosphate + beta-Alanyl-L-arginine (R00912, EC 6.3.2.11). Catalysed by carnosine synthase: CARNS1.
* beta-Alanine => Carnosine. ATP + L-Histidine + beta-Alanine <=> ADP + Orthophosphate + Carnosine (R01164, EC 6.3.2.11). Catalysed by carnosine synthase: CARNS1.
* Carnosine => beta-Alanine + L-Histidine. Carnosine + H2O <=> beta-Alanine + L-Histidine (R01166, EC 3.4.13.18, 3.4.13.20). Catalysed by beta-Ala-His dipeptidase: CNDP1 (100970514); cytosolic nonspecific dipeptidase: CNDP2 (117974220).
* beta-Alanine => beta-Alanyl-N(pi)-methyl-L-histidine. ATP + N(pi)-Methyl-L-histidine + beta-Alanine <=> ADP + Orthophosphate + beta-Alanyl-N(pi)-methyl-L-histidine (R03286, EC 6.3.2.11). Catalysed by carnosine synthase: CARNS1.
* beta-Alanyl-N(pi)-methyl-L-histidine => beta-Alanine. beta-Alanyl-N(pi)-methyl-L-histidine + H2O <=> beta-Alanine + N(pi)-Methyl-L-histidine (R03288, EC 3.4.13.20). Catalysed by beta-Ala-His dipeptidase: CNDP1.
* L-Aspartate => beta-Alanine. L-Aspartate <=> beta-Alanine + CO2 (R00489, EC 4.1.1.11, 4.1.1.15). Catalysed by glutamate decarboxylase: GAD1 (100975263), GAD2 (100992436); sulfinoalanine decarboxylase / aspartate 1-decarboxylase: GADL1 (100972777), CSAD (100990133).
* Malonyl-CoA => Acetyl-CoA. Malonyl-CoA <=> Acetyl-CoA + CO2 (R00233, EC 4.1.1.9). Catalysed by malonyl-CoA decarboxylase: MLYCD (100981671).
* Spermine => Spermidine + 3-Aminopropanal. Spermine + Oxygen + H2O <=> Spermidine + 3-Aminopropanal + Hydrogen peroxide (R09076, EC 1.5.3.16). Catalysed by spermine oxidase: SMOX (100983105).
* 3-Aminopropanal => beta-Alanine. 3-Aminopropanal + NAD+ + H2O <=> beta-Alanine + NADH + H+ (R00904, EC 1.2.1.3, 1.2.1.5). Catalysed by aldehyde dehydrogenase (NAD+): ALDH3A2 (100969562), ALDH2 (100970208), ALDH1B1 (100981893); aldehyde dehydrogenase (NAD(P)+): ALDH3A1 (100970713), ALDH3B2 (100992841), 100993681; aldehyde dehydrogenase family 9 member A1: ALDH9A1 (100993750); aldehyde dehydrogenase family 7 member A1: 100970644, ALDH7A1 (100970731).
* 4-Aminobutyraldehyde => 4-Aminobutanoate. 4-Aminobutyraldehyde + NAD+ + H2O <=> 4-Aminobutanoate + NADH + H+ (R02549, EC 1.2.1.3). Catalysed by aldehyde dehydrogenase (NAD+): ALDH3A2, ALDH2, ALDH1B1; aldehyde dehydrogenase family 9 member A1: ALDH9A1; aldehyde dehydrogenase family 7 member A1: 100970644, ALDH7A1.
* 1,3-Diaminopropane => 3-Aminopropanal. 1,3-Diaminopropane + Oxygen + H2O <=> 3-Aminopropanal + Ammonia + Hydrogen peroxide (R03139, EC 1.4.3.21). Catalysed by primary-amine oxidase: AOC2 (100972002), 100973737, 100974087.

[Compounds on the reference map, across all species]
Acetyl-CoA; L-Aspartate; Malonyl-CoA; beta-Alanine; Propanoyl-CoA; Uracil; L-Histidine; 3-Oxopropanoate; Spermidine; 4-Aminobutanoate; Malonate; Carnosine; 5,6-Dihydrouracil; 4-Aminobutyraldehyde; Spermine; Propynoate; Pantothenate; Propenoyl-CoA; 1,3-Diaminopropane; 3-Hydroxypropanoate; N-Acetyl-beta-alanine; beta-Alanyl-N(pi)-methyl-L-histidine; beta-Alanyl-CoA; 3-Ureidopropionate; D-4'-Phosphopantothenate; Quinolinate; beta-Alanyl-L-arginine; beta-Alanyl-L-lysine; 3-Aminopropanal; 3-Hydroxypropionyl-CoA; beta-Nitropropanoate; 3-Aminopropiononitrile

[Modules complete in this genome]
* Pyrimidine degradation, uracil => beta-alanine, thymine => 3-aminoisobutanoate (M00046)

[Related pathways]
* Fatty acid biosynthesis; Pyrimidine metabolism; Alanine, aspartate and glutamate metabolism; Arginine and proline metabolism; Propanoate metabolism; Pantothenate and CoA biosynthesis
